Organism: Cicer arietinum ICC4958
Source: Carietinum_icc4958Cyc enzyme list, placed on PMN pathways by enzyme name (computationally predicted pathway/genome database)

Reaction steps:
1. L-quinate + (E)-4-coumaroyl-CoA => trans-5-O-(4-coumaroyl)-D-quinate + coenzyme A (EC 2.3.1.133)
   no enzyme is linked to this step in the database
2. H+ + trans-5-O-(4-coumaroyl)-D-quinate + dioxygen + NADPH => chlorogenate + H2O + NADP+ (EC 1.14.13.36)
   no enzyme is linked to this step in the database
3. shikimate + (E)-4-coumaroyl-CoA => 4-coumaroylshikimate + coenzyme A (EC 2.3.1.133)
   enzyme: shikimate O-hydroxycinnamoyltransferase, encoded by Ca_14384, Ca_14887, Ca_14888, Ca_15360, Ca_03418, Ca_17408, Ca_17409, Ca_20856, Ca_20857, Ca_05079, Ca_05080, Ca_12548, Ca_12550, Ca_22981
4. 4-coumaroylshikimate + NADPH + dioxygen + H+ => 5-O-caffeoylshikimate + NADP+ + H2O (EC 1.14.13.36)
   no enzyme is linked to this step in the database

Genes (14): Ca_14384, Ca_14887, Ca_14888, Ca_15360, Ca_03418, Ca_17408, Ca_17409, Ca_20856, Ca_20857, Ca_05079, Ca_05080, Ca_12548, Ca_12550, Ca_22981

The pathway described above is: chlorogenic acid biosynthesis II

Identifier: PWY-6040
Pathway class: Cinnamate Biosynthesis
Evidence in the reference record: computational

Summary (from the reference record of this pathway):
Chlorogenic acid 5-O-caffeoyl-D-quinic acid of the most widespread hydroxycinnamic acid derivatives in the plant kingdom. Their physiological roles include defense, disease resistance and role in growth regulation [PMID 2821918]. The reaction is strictly dependent on molecular oxygen and on NADPH as reducing cofactor. only one enzyme species which is responsible for the hydroxylation of the 5-O-(4-coumaric) esters of both D-quinate and shikimate. The activity of this enzyme is greatly increased by in vivo irradiation of the cells with blue/uv light. Biosynthesis of the predominant caffeic acid conjugates in carrot Daucus carota cells occurs via the corresponding 4-coumaric acid esters. Thus, in this system, 5-O-(4-coumaroyl)-D-quinate can be seen as the final intermediate in the chlorogenic acid pathway.
